A KEGG organism pathway
Organism: Butyrivibrio hungatei (Prokaryotes > Bacteria > Clostridia > Butyrivibrio)
Genes are placed on KEGG's reference pathway by orthology. The organism may not use every step.

Reaction sequence 1 (genes listed for only part of it):
1. alpha-D-Glucose => alpha-D-Glucose 6-phosphate. ATP + alpha-D-Glucose <=> ADP + alpha-D-Glucose 6-phosphate (R01786, EC 2.7.1.2). Catalysed by glucokinase: bhn_I0091, bhn_I0113.
2. alpha-D-Glucose 6-phosphate <=> D-Fructose 6-phosphate (R13199, EC 5.3.1.9). Catalysed by glucose-6-phosphate isomerase: bhn_I0031.
3. D-Fructose 6-phosphate => D-Fructose 1,6-bisphosphate. ATP + D-Fructose 6-phosphate <=> ADP + D-Fructose 1,6-bisphosphate (R00756, EC 2.7.1.11). Catalysed by 6-phosphofructokinase 1: bhn_I0210; ATP-dependent phosphofructokinase / diphosphate-dependent phosphofructokinase: bhn_I2558, bhn_I1602, bhn_I1957.
4. D-Fructose 1,6-bisphosphate <=> Glycerone phosphate + D-Glyceraldehyde 3-phosphate (R01068, EC 4.1.2.13). Catalysed by fructose-bisphosphate aldolase, class II: bhn_I2701.
5. Glycerone phosphate <=> D-Glyceraldehyde 3-phosphate. D-Glyceraldehyde 3-phosphate <=> Glycerone phosphate (R01015, EC 5.3.1.1). Catalysed by triosephosphate isomerase (TIM): bhn_I1850.
6. D-Glyceraldehyde 3-phosphate <=> 3-Phospho-D-glyceroyl phosphate. D-Glyceraldehyde 3-phosphate + Orthophosphate + NAD+ <=> 3-Phospho-D-glyceroyl phosphate + NADH + H+ (R01061, EC 1.2.1.12). Catalysed by glyceraldehyde 3-phosphate dehydrogenase (phosphorylating): bhn_I1852.
7. 3-Phospho-D-glyceroyl phosphate <=> 3-Phospho-D-glycerate. ATP + 3-Phospho-D-glycerate <=> ADP + 3-Phospho-D-glyceroyl phosphate (R01512, EC 2.7.2.3). Catalysed by phosphoglycerate kinase: bhn_I1851.
8. 3-Phospho-D-glycerate <=> 2-Phospho-D-glycerate. 2-Phospho-D-glycerate <=> 3-Phospho-D-glycerate (R01518, EC 5.4.2.11, 5.4.2.12). Catalysed by 2,3-bisphosphoglycerate-dependent phosphoglycerate mutase: bhn_I1776; 2,3-bisphosphoglycerate-independent phosphoglycerate mutase: bhn_I1503.
9. 2-Phospho-D-glycerate <=> Phosphoenolpyruvate. Reaction R00658. No gene is listed for this step.
10. Phosphoenolpyruvate => Pyruvate. ATP + Pyruvate <=> ADP + Phosphoenolpyruvate (R00200, EC 2.7.1.40). Catalysed by pyruvate kinase: bhn_I0075.

Further reactions:
Oxaloacetate => Phosphoenolpyruvate. ATP + Oxaloacetate <=> ADP + Phosphoenolpyruvate + CO2 (R00341, EC 4.1.1.49). Catalysed by phosphoenolpyruvate carboxykinase (ATP): bhn_I0083.
Pyruvate <=> Acetyl-CoA. 2 Reduced ferredoxin + Acetyl-CoA + CO2 + 2 H+ <=> 2 Oxidized ferredoxin + Pyruvate + CoA (R01196, EC 1.2.7.1). Catalysed by pyruvate-ferredoxin/flavodoxin oxidoreductase: bhn_I2528.
alpha-D-Glucose <=> beta-D-Glucose (R01602, EC 5.1.3.3). Catalysed by aldose 1-epimerase: bhn_I2554.
beta-D-Glucose => beta-D-Glucose 6-phosphate. ATP + beta-D-Glucose <=> ADP + beta-D-Glucose 6-phosphate (R01600, EC 2.7.1.2). Catalysed by glucokinase: bhn_I0091, bhn_I0113.
alpha-D-Glucose 6-phosphate <=> beta-D-Glucose 6-phosphate (R02739, EC 5.3.1.9). Catalysed by glucose-6-phosphate isomerase: bhn_I0031.
alpha-D-Glucose 6-phosphate <=> beta-D-Fructose 6-phosphate (R02740, EC 5.3.1.9). Catalysed by glucose-6-phosphate isomerase: bhn_I0031.
D-Fructose 6-phosphate <=> D-Fructose 1,6-bisphosphate. Diphosphate + D-Fructose 6-phosphate <=> Orthophosphate + D-Fructose 1,6-bisphosphate (R00764, EC 2.7.1.90). Catalysed by ATP-dependent phosphofructokinase / diphosphate-dependent phosphofructokinase: bhn_I2558, bhn_I1602, bhn_I1957.
Pyruvate <=> Phosphoenolpyruvate. ATP + Pyruvate + Orthophosphate <=> AMP + Phosphoenolpyruvate + Diphosphate (R00206, EC 2.7.9.1). Catalysed by pyruvate, orthophosphate dikinase: bhn_I1589.
Acetate => Acetyl-CoA. ATP + Acetate + CoA <=> AMP + Diphosphate + Acetyl-CoA (R00235, EC 6.2.1.1). Catalysed by acetyl-CoA synthetase: bhn_III047.
Acetaldehyde <=> Acetate. Acetaldehyde + NAD+ + H2O <=> Acetate + NADH + H+ (R00710, EC 1.2.1.3). Catalysed by aldehyde dehydrogenase (NAD+): bhn_I0665.
(S)-Lactate <=> Pyruvate. (S)-Lactate + NAD+ <=> Pyruvate + NADH + H+ (R00703, EC 1.1.1.27). Catalysed by L-lactate dehydrogenase: bhn_I0363.
D-Glucose 1-phosphate => alpha-D-Glucose. D-Glucose 1-phosphate + H2O <=> alpha-D-Glucose + Orthophosphate (R00947, EC 3.1.3.10). Catalysed by glucose-1-phosphatase: bhn_I1009.
D-Glucose 1-phosphate <=> alpha-D-Glucose 6-phosphate (R00959, EC 5.4.2.2). Catalysed by phosphoglucomutase: bhn_I0880, bhn_I0539.
D-Glucose => alpha-D-Glucose 6-phosphate. Protein N(pi)-phospho-L-histidine + D-Glucose <=> Protein histidine + alpha-D-Glucose 6-phosphate (R02738, EC 2.7.1.199). Catalysed by sugar PTS system EIIA component: bhn_I0147.
Salicin => Salicin 6-phosphate. Protein N(pi)-phospho-L-histidine + Salicin <=> Protein histidine + Salicin 6-phosphate (R04394, EC 2.7.1.-). Catalysed by sugar PTS system EIIA component: bhn_I0147.
Arbutin => Arbutin 6-phosphate. Protein N(pi)-phospho-L-histidine + Arbutin <=> Protein histidine + Arbutin 6-phosphate (R05132, EC 2.7.1.-). Catalysed by sugar PTS system EIIA component: bhn_I0147.

Compounds on the reference map, across all species:
Pyruvate; Acetyl-CoA; D-Glucose; Acetate; Oxaloacetate; Thiamin diphosphate; Phosphoenolpyruvate; Acetaldehyde; D-Fructose 6-phosphate; D-Glucose 1-phosphate; Glycerone phosphate; D-Glyceraldehyde 3-phosphate; (S)-Lactate; 3-Phospho-D-glycerate; beta-D-Glucose; 3-Phospho-D-glyceroyl phosphate; alpha-D-Glucose; D-Fructose 1,6-bisphosphate; Ethanol; 2-Phospho-D-glycerate; alpha-D-Glucose 6-phosphate; 2,3-Bisphospho-D-glycerate; beta-D-Glucose 6-phosphate; Salicin; 2-(alpha-Hydroxyethyl)thiamine diphosphate; Arbutin; Arbutin 6-phosphate; Salicin 6-phosphate; Enzyme N6-(lipoyl)lysine; Enzyme N6-(dihydrolipoyl)lysine; [Dihydrolipoyllysine-residue acetyltransferase] S-acetyldihydrolipoyllysine

This pathway is Glycolysis / Gluconeogenesis - Butyrivibrio hungatei.
KEGG pathway bhu00010
Class: Metabolism > Carbohydrate metabolism

Glycolysis is the process of converting glucose into pyruvate and generating small amounts of ATP (energy) and NADH (reducing power). It is a central pathway that produces important precursor metabolites: six-carbon compounds of glucose-6P and fructose-6P and three-carbon compounds of glycerone-P, glyceraldehyde-3P, glycerate-3P, phosphoenolpyruvate, and pyruvate. Acetyl-CoA, another important precursor metabolite, is produced by oxidative decarboxylation of pyruvate. When the enzyme genes of this pathway are examined in completely sequenced genomes, the reaction steps of three-carbon compounds from glycerone-P to pyruvate form a conserved core module, which is found in almost all organisms and which sometimes contains operon structures in bacterial genomes. Gluconeogenesis is a synthesis pathway of glucose from noncarbohydrate precursors. It is essentially a reversal of glycolysis with minor variations of alternative paths.

Modules complete in this genome:
Pyruvate oxidation, pyruvate => acetyl-CoA (M00307)

Related pathways:
Citrate cycle (TCA cycle); Pentose phosphate pathway; Starch and sucrose metabolism; Pyruvate metabolism; Propanoate metabolism; Carbon fixation by Calvin cycle
